MapMan bin: lipid metabolism > ''exotics'' (steroids, squalene etc) > squalene synthase
Species: Physcomitrium patens
Database: MapMan bin assignment (MapMan 3, cosmoss V1.6)
Identifier: 11.8.8
Parent bin: lipid metabolism > ''exotics'' (steroids, squalene etc)

Genes assigned to this bin (4):
Pp1s160_27V6.1, Pp1s198_126V6.1, Pp1s198_126V6.2, Pp1s23_185V6.1
